# Sulfur metabolism - Leuconostoc sp. C2
KEGG pathway lec00920
Organism: Leuconostoc sp. C2 (Prokaryotes > Bacteria > Bacilli > Leuconostoc)
Genes are placed on KEGG's reference pathway by orthology. The organism may not use every step.
Class: Metabolism > Energy metabolism

Sulfur is an essential element for life and the metabolism of organic sulfur compounds plays an important role in the global sulfur cycle. Sulfur occurs in various oxidation states ranging from +6 in sulfate to -2 in sulfide (H2S). Sulfate reduction can occur in both an energy consuming assimilatory pathway and an energy producing dissimilatory pathway. The assimilatory pathway, which is found in a wide range of organisms, produces reduced sulfur compounds for the biosynthesis of S-containing amino acids and does not lead to direct excretion of sulfide. In the dissimilatory pathway, which is restricted to obligatory anaerobic bacterial and archaeal lineages, sulfate (or sulfur) is the terminal electron acceptor of the respiratory chain producing large quantities of inorganic sulfide. Both pathways start from the activation of sulfate by reaction with ATP to form adenylyl sulfate (APS). In the assimilatory pathway APS is converted to 3'-phosphoadenylyl sulfate (PAPS) and then reduced to sulfite, and sulfite is further reduced to sulfide by the assimilatory sulfite reductase. In the dissimilatory pathway APS is directly reduced to sulfite, and sulfite is further reduced to sulfide by the dissimilatory sulfite reductase. The capacity for oxidation of sulfur is quite widespread among bacteria and archaea, comprising phototrophs and chemolithoautotrophs. The SOX (sulfur-oxidation) system is a well-known sulfur oxidation pathway and is found in both photosynthetic and non-photosynthetic sulfur-oxidizing bacteria. Green sulfur bacteria and purple sulfur bacteria carry out anoxygenic photosynthesis with reduced sulfur compounds such as sulfide and elemental sulfur, as well as thiosulfate (in some species with the SOX system), as the electron donor for photoautotrophic growth. In some chemolithoautotrophic sulfur oxidizers (such as Thiobacillus denitrificans), it has been suggested that dissimilatory sulfur reduction enzymes operate in the reverse direction, forming a sulfur oxidation pathway from sulfite to APS and then to sulfate.

## Cysteine biosynthesis, serine => cysteine (module M00021, complete in this genome)
Step 1: L-Serine => O-Acetyl-L-serine. L-Serine + Acetyl-CoA <=> O-Acetyl-L-serine + CoA (R00586, EC 2.3.1.30). Catalysed by serine O-acetyltransferase: LGMK_08935.
Step 2: O-Acetyl-L-serine + Hydrogen sulfide => L-Cysteine. O-Acetyl-L-serine + Hydrogen sulfide <=> L-Cysteine + Acetate (R00897, EC 2.5.1.47). Catalysed by cysteine synthase: LGMK_08945.

## Further reactions
* 3'-Phosphoadenylyl sulfate => Adenylyl sulfate. 3'-Phosphoadenylyl sulfate + H2O <=> Adenylyl sulfate + Orthophosphate (R00508, EC 3.1.3.7). Catalysed by bifunctional oligoribonuclease and PAP phosphatase NrnA: LGMK_03745.
* O-Succinyl-L-homoserine + Hydrogen sulfide => Succinate + L-Homocysteine. O-Succinyl-L-homoserine + Hydrogen sulfide <=> L-Homocysteine + Succinate (R01288, EC 2.5.1.48). Catalysed by cystathionine gamma-synthase: LGMK_05045.
* L-Homoserine => O-Succinyl-L-homoserine. Succinyl-CoA + L-Homoserine <=> CoA + O-Succinyl-L-homoserine (R01777, EC 2.3.1.46). Catalysed by homoserine O-succinyltransferase/O-acetyltransferase: LGMK_05050.

## Other genes on the map
* LGMK_00750: putative ABC transporter, substrate-binding protein [K15553]
* LGMK_00740: putative ABC transporter, permease protein [K15554]
* putative ABC transporter (LGMK_00745): possible nitratetransport system [K15555; EC 7.6.2.14]

## Modules complete in this genome
* Cysteine biosynthesis, serine => cysteine (M00021)
